Organism: Dokdonella koreensis DS-123, genome GCF_001632775.1 (Gammaproteobacteria); 6 of 8 orthologous groups of one pathway present.

- PdxB, 4-phosphoerythronate dehydrogenase (COG1052; EC 1.1.1.290): I596_RS07735 (WP_067646076.1, 327 aa)
- dxs, Deoxyxylulose-5-phosphate synthase (COG1154; EC 2.2.1.7): I596_RS03450 (WP_067644235.1, 629 aa)
- pdxA, 4-hydroxy-L-threonine phosphate dehydrogenase PdxA (COG1995; EC 1.1.1.262): I596_RS07380 (WP_067645945.1, 329 aa)
- pdxJ, Pyridoxine 5'-phosphate synthase PdxJ (COG0854; EC 2.6.99.2): I596_RS17825 (WP_067651123.1, 248 aa)
- pdxK, Pyridoxal/pyridoxine/pyridoxamine kinase (COG2240; EC 2.7.1.35): I596_RS13465 (WP_067648928.1, 368 aa)
- pdxH, Pyridoxine/pyridoxamine 5'-phosphate oxidase (COG0259; EC 1.4.3.5): I596_RS03240 (WP_083965336.1, 207 aa)
Not found in this genome: SNZ1 (COG0214), SNZ2 (COG0311)

Pathway or system: Pyridoxal phosphate biosynthesis.
